Glycerol degradation via glycerol kinase pathway in Adineta steineri

Class: Polyol metabolism. Proteins placed by automatic annotation (unreviewed entries).

Sub-pathway: sn-glycerol 3-phosphate from glycerol
Step 1 of 1: glycerol kinase (EC 2.7.1.30). Genes: QVE165_LOCUS26537 (A0A813R010)
  glycerol + ATP = sn-glycerol 3-phosphate + ADP + H(+) [RHEA:21644]

Not placed at a step:
Other members. Genes: QVE165_LOCUS12936 (A0A813Z993), QVE165_LOCUS50682 (A0A815FEC2), QVE165_LOCUS50740 (A0A815ZS92), QVE165_LOCUS51299 (A0A816A062)
